Organism: Marchantia polymorpha
Source: MapMan bin assignment (MapMan store resource 538)

Genes assigned to this bin (1):
- mapoly0011s0105

MapMan bin: RNA biosynthesis > RNA polymerase II-dependent transcription > transcription co-activation > TAF module shared with SAGA/TFIId complexes > component TAF10
Identifier: 15.3.4.1.4
Parent bin: RNA biosynthesis > RNA polymerase II-dependent transcription > transcription co-activation > TAF module shared with SAGA/TFIId complexes
